L-methionine biosynthesis via de novo pathway in Brenneria salicis ATCC 15712 = DSM 30166

Class: Amino-acid biosynthesis. Proteins placed by automatic annotation (unreviewed entries).

Sub-pathway: L-homoserine from L-aspartate
Step 1 of 3: aspartate kinase (EC 2.7.2.4). Genes: DES54_1376 (A0A366HZ73)
  L-aspartate + ATP = 4-phospho-L-aspartate + ADP [RHEA:23776]
Step 1 of 3: aspartate kinase (EC 2.7.2.4); homoserine dehydrogenase (EC 1.1.1.3). Genes: DES54_10914 (A0A366I607), DES54_10625 (A0A366I7E3)
  L-aspartate + ATP = 4-phospho-L-aspartate + ADP [RHEA:23776]
  L-homoserine + NAD(+) = L-aspartate 4-semialdehyde + NADH + H(+) [RHEA:15757]
  L-homoserine + NADP(+) = L-aspartate 4-semialdehyde + NADPH + H(+) [RHEA:15761]
Step 2 of 3: aspartate-semialdehyde dehydrogenase (EC 1.2.1.11). Genes: asd (DES54_1124, A0A366I6I9)
  L-aspartate 4-semialdehyde + phosphate + NADP(+) = 4-phospho-L-aspartate + NADPH + H(+) [RHEA:24284]

Sub-pathway: L-methionine from L-homocysteine (MetE route)
Step 1 of 1: 5-methyltetrahydropteroyltriglutamate--homocysteine S-methyltransferase (EC 2.1.1.14). Genes: metE (DES54_13027, A0A366I2N4)
  5-methyltetrahydropteroyltri-L-glutamate + L-homocysteine = tetrahydropteroyltri-L-glutamate + L-methionine [RHEA:21196]

Sub-pathway: L-methionine from L-homocysteine (MetH route)
Step 1 of 1: methionine synthase (EC 2.1.1.13). Genes: DES54_1371 (A0A366HZP7)
  (6S)-5-methyl-5,6,7,8-tetrahydrofolate + L-homocysteine = (6S)-5,6,7,8-tetrahydrofolate + L-methionine [RHEA:11172]

Sub-pathway: O-succinyl-L-homoserine from L-homoserine
Step 1 of 1: homoserine O-succinyltransferase (EC 2.3.1.46). Genes: metAS (DES54_1768, A0A366HVT6)
  L-homoserine + succinyl-CoA = O-succinyl-L-homoserine + CoA [RHEA:22008]
